Organism: Acidihalobacter prosperus. Proteins placed by automatic annotation (unreviewed entries).

Sub-pathway: precorrin-2 from uroporphyrinogen III
Step 1 of 1: uroporphyrinogen-III C-methyltransferase (EC 2.1.1.107); precorrin-2 dehydrogenase (EC 1.3.1.76); sirohydrochlorin ferrochelatase (EC 4.99.1.4). Genes: cysG (Thpro_023128, A0A1A6C2U4)
  uroporphyrinogen III + 2 S-adenosyl-L-methionine = precorrin-2 + 2 S-adenosyl-L-homocysteine + H(+) [RHEA:32459]
  precorrin-2 + NAD(+) = sirohydrochlorin + NADH + 2 H(+) [RHEA:15613]
  siroheme + 2 H(+) = sirohydrochlorin + Fe(2+) [RHEA:24360]

Sub-pathway: sirohydrochlorin from precorrin-2
Step 1 of 1: precorrin-2 dehydrogenase (EC 1.3.1.76). Genes: Thpro_022028 (A0A1A6C577)
  precorrin-2 + NAD(+) = sirohydrochlorin + NADH + 2 H(+) [RHEA:15613]

Pathway: siroheme biosynthesis (porphyrin-containing compound metabolism) in Acidihalobacter prosperus.
